Heme O biosynthesis in Paraburkholderia acidiphila

Class: Porphyrin-containing compound metabolism. Proteins placed by automatic annotation (unreviewed entries).

Sub-pathway: heme O from protoheme
Step 1 of 1: heme o synthase (EC 2.5.1.141). Genes: ctaB (FAZ97_01355, A0A7Z2J824)
  heme b + (2E,6E)-farnesyl diphosphate + H2O = Fe(II)-heme o + diphosphate [RHEA:28070]
